Glycolysis in Phaeodactylibacter luteus

Class: Carbohydrate degradation. Proteins placed by automatic annotation (unreviewed entries).

Sub-pathway: D-glyceraldehyde 3-phosphate and glycerone phosphate from D-glucose
Step 2 of 4: glucose-6-phosphate isomerase (EC 5.3.1.9). Genes: pgi (FRY97_08820, A0A5C6RMT1)
  alpha-D-glucose 6-phosphate = beta-D-fructose 6-phosphate [RHEA:11816]
Step 3 of 4: 6-phosphofructokinase (EC 2.7.1.11). Genes: pfkA (FRY97_20360, A0A5C6RGL7), pfkA (FRY97_14670, A0A5C6RK89)
  beta-D-fructose 6-phosphate + ATP = beta-D-fructose 1,6-bisphosphate + ADP + H(+) [RHEA:16109]
Step 4 of 4: fructose-bisphosphate aldolase (EC 4.1.2.13). Genes: fbaA (FRY97_02170, A0A5C6S352)
  beta-D-fructose 1,6-bisphosphate = D-glyceraldehyde 3-phosphate + dihydroxyacetone phosphate [RHEA:14729]

Sub-pathway: D-glyceraldehyde 3-phosphate from glycerone phosphate
Step 1 of 1: triose-phosphate isomerase (EC 5.3.1.1). Genes: tpiA (FRY97_00645, A0A5C6S6X7)
  D-glyceraldehyde 3-phosphate = dihydroxyacetone phosphate [RHEA:18585]

Sub-pathway: pyruvate from D-glyceraldehyde 3-phosphate
Step 2 of 5: phosphoglycerate kinase (EC 2.7.2.3). Genes: pgk (FRY97_12070, A0A5C6RKP5)
  (2R)-3-phosphoglycerate + ATP = (2R)-3-phospho-glyceroyl phosphate + ADP [RHEA:14801]
Step 3 of 5: phosphoglycerate mutase (2,3-diphosphoglycerate-dependent) (EC 5.4.2.11); phosphoglycerate mutase (2,3-diphosphoglycerate-independent) (EC 5.4.2.12). Genes: gpmI (FRY97_17380, A0A5C6RH71)
  (2R)-2-phosphoglycerate = (2R)-3-phosphoglycerate [RHEA:15901]
Step 4 of 5: phosphopyruvate hydratase (EC 4.2.1.11). Genes: eno (FRY97_06285, A0A5C6RT13)
  (2R)-2-phosphoglycerate = phosphoenolpyruvate + H2O [RHEA:10164]
Step 5 of 5: pyruvate kinase (EC 2.7.1.40). Genes: pyk (FRY97_09955, A0A5C6RMV2)
  pyruvate + ATP = phosphoenolpyruvate + ADP + H(+) [RHEA:18157]

Not placed at a step:
Other members. Genes: FRY97_06410 (A0A5C6RTD5)
